Organism: Methanosalsum zhilinae DSM 4017. Proteins placed by automatic annotation (unreviewed entries).

Member: pyridoxal 5'-phosphate synthase (glutamine hydrolyzing) (EC 4.3.3.6). Genes: pdxS (Mzhil_1251, F7XMZ6)
  aldehydo-D-ribose 5-phosphate + D-glyceraldehyde 3-phosphate + L-glutamine = pyridoxal 5'-phosphate + L-glutamate + phosphate + 3 H2O + H(+) [RHEA:31507]
Member: pyridoxal 5'-phosphate synthase (glutamine hydrolyzing) (EC 4.3.3.6); glutaminase (EC 3.5.1.2). Genes: pdxT (Mzhil_1252, F7XMZ7)
  aldehydo-D-ribose 5-phosphate + D-glyceraldehyde 3-phosphate + L-glutamine = pyridoxal 5'-phosphate + L-glutamate + phosphate + 3 H2O + H(+) [RHEA:31507]
  L-glutamine + H2O = L-glutamate + NH4(+) [RHEA:15889]

Pathway: pyridoxal 5'-phosphate biosynthesis (cofactor biosynthesis) in Methanosalsum zhilinae DSM 4017.
